Serine biosynthesis in Thiomicrorhabdus indica 13-15A

Genome GCF_004293625.1 (Gammaproteobacteria); 4 of 4 orthologous groups present.

- SerA, Phosphoglycerate dehydrogenase (COG0111; EC 1.1.1.95): D9T12_RS04180 (WP_130537000.1, 394 aa), D9T12_RS09190 (WP_130537896.1, 390 aa)
- SerC, Phosphoserine aminotransferase (COG1932; EC 2.6.1.52): D9T12_RS06095 (WP_130537339.1, 363 aa)
- SerB, Phosphoserine phosphatase (COG0560; EC 3.1.3.3): D9T12_RS06890 (WP_130537481.1, 218 aa), D9T12_RS09385 (WP_130537929.1, 275 aa)
- GlyA, Glycine/serine hydroxymethyltransferase (COG0112; EC 2.1.2.1): D9T12_RS07365 (WP_130537567.1, 423 aa)
